NAD(+) biosynthesis in Daphnia galeata

Class: Cofactor biosynthesis. Proteins placed by automatic annotation (unreviewed entries).

Sub-pathway: nicotinate D-ribonucleotide from nicotinate
Step 1 of 1: nicotinate phosphoribosyltransferase (EC 6.3.4.21). Genes: DGAL_LOCUS11861 (A0A8J2RZL3)
  5-phospho-alpha-D-ribose 1-diphosphate + nicotinate + ATP + H2O = nicotinate beta-D-ribonucleotide + ADP + phosphate + diphosphate [RHEA:36163]

Sub-pathway: deamido-NAD(+) from nicotinate D-ribonucleotide
Step 1 of 1: nicotinate-nucleotide adenylyltransferase (EC 2.7.7.18); nicotinamide-nucleotide adenylyltransferase (EC 2.7.7.1). Genes: DGAL_LOCUS11090 (A0A8J2WQK2)
  nicotinate beta-D-ribonucleotide + ATP + H(+) = deamido-NAD(+) + diphosphate [RHEA:22860]
  beta-nicotinamide D-ribonucleotide + ATP + H(+) = diphosphate + NAD(+) [RHEA:21360]

Sub-pathway: NAD(+) from deamido-NAD(+) (L-Gln route)
Step 1 of 1: NAD(+) synthase (glutamine-hydrolyzing) (EC 6.3.5.1). Genes: DGAL_LOCUS2538 (A0A8J2RCJ5)
  deamido-NAD(+) + L-glutamine + ATP + H2O = L-glutamate + AMP + diphosphate + NAD(+) + H(+) [RHEA:24384]

Sub-pathway: quinolinate from L-kynurenine
Step 1 of 3: kynurenine 3-monooxygenase (EC 1.14.13.9). Genes: DGAL_LOCUS8886 (A0A8J2WFY7)
  L-kynurenine + NADPH + O2 + H(+) = 3-hydroxy-L-kynurenine + NADP(+) + H2O [RHEA:20545]
Step 2 of 3: kynureninase (EC 3.7.1.3). Genes: DGAL_LOCUS6847 (A0A8J2RPS3)
  3-hydroxy-L-kynurenine + H2O = 3-hydroxyanthranilate + L-alanine + H(+) [RHEA:25143]
  L-kynurenine + H2O = anthranilate + L-alanine + H(+) [RHEA:16813]
